Pathway: Cysteine and methionine metabolism - Mesorhizobium maamorense
KEGG pathway meor00270
Organism: Mesorhizobium maamorense (Prokaryotes > Bacteria > Alphaproteobacteria > Mesorhizobium)
Genes are placed on KEGG's reference pathway by orthology. The organism may not use every step.
Only part of this genome's gene assignments is listed here.
Class: Metabolism > Amino acid metabolism

Cysteine biosynthesis, homocysteine + serine => cysteine (module M00338, complete in this genome)
1. L-Serine + L-Homocysteine => L-Cystathionine. L-Serine + L-Homocysteine <=> L-Cystathionine + H2O (R01290, EC 4.2.1.22). Catalysed by cystathionine beta-synthase: ACIU1A_28035.
2. L-Cystathionine <=> L-Cysteine. L-Cystathionine + H2O <=> L-Cysteine + Ammonia + 2-Oxobutanoate (R01001, EC 4.4.1.1). Catalysed by cystathionine gamma-lyase: ACIU1A_28040.

Methionine degradation (module M00035, partly present)
1. L-Methionine => S-Adenosyl-L-methionine. Orthophosphate + Diphosphate + S-Adenosyl-L-methionine <=> ATP + L-Methionine + H2O (R00177, EC 2.5.1.6). Catalysed by S-adenosylmethionine synthetase: metK (ACIU1A_02100), metK (ACIU1A_31620).
2. S-Adenosyl-L-methionine => S-Adenosyl-L-homocysteine. Reaction R04858.
3. S-Adenosyl-L-homocysteine => L-Homocysteine. S-Adenosyl-L-homocysteine + H2O <=> Adenosine + L-Homocysteine (R00192, EC 3.13.2.1). Catalysed by adenosylhomocysteinase: ahcY (ACIU1A_29795).
4. L-Serine + L-Homocysteine => L-Cystathionine. Reaction R01290 (ACIU1A_28035), as in step 1 of module M00338.

Further reactions
* 5-Methylthio-D-ribose => S-Methyl-5-thio-D-ribose 1-phosphate. ATP + 5-Methylthio-D-ribose <=> ADP + S-Methyl-5-thio-D-ribose 1-phosphate (R04143, EC 2.7.1.100). Catalysed by 5-methylthioribose kinase: mtnK (ACIU1A_05320).
* S-Methyl-5-thio-D-ribose 1-phosphate <=> S-Methyl-5-thio-D-ribulose 1-phosphate (R04420, EC 5.3.1.23). Catalysed by methylthioribose-1-phosphate isomerase: mtnA (ACIU1A_05315).
* L-Aspartate => 4-Phospho-L-aspartate. ATP + L-Aspartate <=> ADP + 4-Phospho-L-aspartate (R00480, EC 2.7.2.4). Catalysed by aspartate kinase: ACIU1A_24195.
* L-Homocysteine => L-Methionine. 5-Methyltetrahydropteroyltri-L-glutamate + L-Homocysteine <=> Tetrahydropteroyltri-L-glutamate + L-Methionine (R04405, EC 2.1.1.14). Catalysed by 5-methyltetrahydropteroyltriglutamate--homocysteine methyltransferase: metE (ACIU1A_02090).
* L-Serine <=> O-Acetyl-L-serine. L-Serine + Acetyl-CoA <=> O-Acetyl-L-serine + CoA (R00586, EC 2.3.1.30). Catalysed by serine O-acetyltransferase: cysE (ACIU1A_10070).
* L-Cysteine <=> Pyruvate. L-Cysteine + H2O <=> Hydrogen sulfide + Pyruvate + Ammonia (R00782, EC 4.4.1.1). Catalysed by cystathionine gamma-lyase: ACIU1A_28040.
* 3-Sulfino-L-alanine => 3-Sulfinylpyruvate. 3-Sulfino-L-alanine + 2-Oxoglutarate <=> 3-Sulfinylpyruvate + L-Glutamate (R02619, EC 2.6.1.1). Catalysed by aspartate aminotransferase: ACIU1A_20930.
* Mercaptopyruvate => Pyruvate. Mercaptopyruvate + Thioredoxin <=> Hydrogen sulfide + Pyruvate + Thioredoxin disulfide (R03105, EC 2.8.1.2). Catalysed by thiosulfate/3-mercaptopyruvate sulfurtransferase: sseA (ACIU1A_10705).
* L-Cysteine <=> Mercaptopyruvate. L-Cysteine + 2-Oxoglutarate <=> Mercaptopyruvate + Glutamate (R00896, EC 2.6.1.1). Catalysed by aspartate aminotransferase: ACIU1A_20930.
* L-Cysteate <=> 3-Sulfopyruvate. L-Cysteate + 2-Oxoglutarate <=> 3-Sulfopyruvate + L-Glutamate (R02433, EC 2.6.1.1). Catalysed by aspartate aminotransferase: ACIU1A_20930.
* L-Cystine => Thiocysteine. L-Cystine + H2O <=> Pyruvate + Ammonia + Thiocysteine (R02408, EC 4.4.1.1). Catalysed by cystathionine gamma-lyase: ACIU1A_28040.
* (2R)-3-Sulfolactate <=> 3-Sulfopyruvate. (2R)-3-Sulfolactate + NAD+ <=> 3-Sulfopyruvate + NADH + H+ (R07136, EC 1.1.1.37). Catalysed by malate dehydrogenase: mdh (ACIU1A_26620).

Modules complete in this genome
* Cysteine biosynthesis, homocysteine + serine => cysteine (M00338)
